Lipoprotein biosynthesis (signal peptide cleavage) in Hasllibacter halocynthiae

Class: Protein modification. Proteins placed by automatic annotation (unreviewed entries).

Other members. Genes: lspA (BCF33_2434, A0A2T0X3Q0)
